One subsystem of EMBL GEMs Dyella japonica UNC79MFTsu3 2, a genome-scale metabolic model of Dyella japonica UNC79MFTsu3 2: 10 reactions and 1 gene.
The model file names no subsystems; reactions are grouped by the subsystem or pathway that their identifiers have in BiGG, VMH, KEGG or MetaCyc, so a group may be only a fragment of its pathway.

1. 3 Hydroxyacyl ACPCoA Transacylase
   (R)-3-Hydroxydecanoyl-[acyl-carrier protein] + CoA <=> Acyl carrier protein + (R)-Hydroxydecanoyl-CoA  (cytosol)

2. 3 Hydroxyacyl ACPCoA Transacylase
   (R)-3-Hydroxydodecanoyl-[acyl-carrier protein] + CoA <=> Acyl carrier protein + (R)-3-Hydroxydodecanoyl-CoA  (cytosol)

3. 3 Hydroxyacyl ACPCoA Transacylase
   (R)-3-Hydroxytetradecanoyl-[acyl-carrier protein] + CoA <=> Acyl carrier protein + (R)-3-hydroxytetradecanoyl-coa  (cytosol)

4. 3 Hydroxyacyl ACPCoA Transacylase
   (R)-3-Hydroxyhexanoyl-[acyl-carrier protein] + CoA <=> Acyl carrier protein + (R)-Hydroxyhexanoyl-CoA  (cytosol)

5. 3 Hydroxyacyl ACPCoA Transacylase
   (R)-3-Hydroxyoctanoyl-[acyl-carrier protein] + CoA <=> Acyl carrier protein + (R)-Hydroxyoctanoyl-CoA  (cytosol)

6. 3R  3 Hydroxyacyl CoANADP oxidoreductase, EC 1.1.1.36
   3-Oxooctanoyl-CoA + H+ + NADPH <=> NADP+ + (R)-Hydroxyoctanoyl-CoA  (cytosol)
   Genes: WP_026634451.1

7. 3R  3 Hydroxyacyl CoANADP oxidoreductase, EC 1.1.1.36
   3-Oxohexanoyl-CoA + H+ + NADPH <=> NADP+ + (R)-Hydroxyhexanoyl-CoA  (cytosol)
   Genes: WP_026634451.1

8. 3R  3 Hydroxyacyl CoANADP oxidoreductase, EC 1.1.1.36
   3-Oxotetradecanoyl-CoA + H+ + NADPH <=> NADP+ + (R)-3-hydroxytetradecanoyl-coa  (cytosol)
   Genes: WP_026634451.1

9. R  Hydroxyacyl CoANADP oxidoreductase
   3-Oxododecanoyl-CoA + H+ + NADPH <=> NADP+ + (R)-3-Hydroxydodecanoyl-CoA  (cytosol)
   Genes: WP_026634451.1

10. 3R  3 Hydroxyacyl CoANADP oxidoreductase, EC 1.1.1.36
   3-Oxodecanoyl-CoA + H+ + NADPH <=> NADP+ + (R)-Hydroxydecanoyl-CoA  (cytosol)
   Genes: WP_026634451.1

Subsystem: PHAs Metabolism